vitamin K-epoxide cycle in Desmarestia herbacea
Subsystem of 16bestgem Desmarestia herbacea MALE, a genome-scale metabolic model of Desmarestia herbacea. It holds 4 reactions and 4 genes.

reaction | equation | compartment | EC | gene rule | PMID
2-Methyl-3-phytyl-1,4-naphthoquinone:oxidized-dithiothreitol | vitamin K 2,3-epoxide + a protein with reduced L-cysteine residues -> phylloquinone + H2O + a protein with a disulfide bond | cytosol | - | D_herbacea_M_contig40_10289_1 | -
NAD(P)H dehydrogenase (quinone) | NAD(P)H + phylloquinone + H+ -> NAD(P)+ + phylloquinol | cytosol | - | (D_herbacea_M_contig115_1269_1) or (D_herbacea_M_contig340_9037_1) | -
gamma-glutamyl carboxylase | CO2 + a [protein]-α-L-glutamate + phylloquinol + dioxygen -> a [protein] 4-carboxy-L-glutamate + vitamin K 2,3-epoxide + H+ + H2O | cytosol | - | D_herbacea_M_contig103_511_1 | -
RXN-19672 | phylloquinone + a protein with reduced L-cysteine residues -> phylloquinol + a protein with a disulfide bond | cytosol | - | D_herbacea_M_contig40_10289_1 | -

Genes: D_herbacea_M_contig40_10289_1, D_herbacea_M_contig103_511_1, D_herbacea_M_contig115_1269_1, D_herbacea_M_contig340_9037_1